Organism: Aquilegia coerulea
Source: AcoeruleaCyc enzyme list, placed on PMN pathways by enzyme name (computationally predicted pathway/genome database)

Reaction steps:
1. H2O + adenosine => D-ribofuranose + adenine (EC 3.2.2.7)
   enzyme: adenosine nucleosidase, encoded by Aqcoe2G320600
2. adenine + 5-phospho-α-D-ribose 1-diphosphate => AMP + diphosphate (EC 2.4.2.7)
   enzyme: adenine phosphoribosyltransferase, encoded by Aqcoe6G285800, Aqcoe7G079800, Aqcoe7G382700

Genes (4): Aqcoe2G320600, Aqcoe6G285800, Aqcoe7G079800, Aqcoe7G382700

The pathway described above is: adenine and adenosine salvage II

Identifier: PWY-6605
Synonyms: adenosine nucleosides salvage II
Pathway class: Adenine and Adenosine Salvage
Linked pathways: adenosine -> adenosine nucleotides degradation II
Evidence in the reference record: experimental

Summary (from the reference record of this pathway):
Adenosine nucleotides can be synthesized de novo. In that route AMP (AMP) is synthesized via inosine-5'-phosphate (IMP) and adenylo-succinate, which is converted to AMP by the action of adenylosuccinate lyase (see adenosine nucleotides de novo biosynthesis). Note that the free base adenine or the ribonucleoside adenosine are not produced via the de novo pathway. Many organisms can also recycle adenosine nucleotides by a combination of degradation and salvage pathways. The degradation pathways are responsible for the conversion of the nucleotides to the nucleoside (adenosine) and free base form (adenine), and further degradation to compounds that can be catabolized to basic building blocks (for example, see adenosine nucleotides degradation II). The pathway described here is found in both prokaryotic and eukaryotic organisms. In it the purine nucleoside is first hydrolyzed to ribose and an adenine base by nucleoside hydrolases. The bases are then converted to the mononucleotide form AMP by adenine-guanine phosphoribosyltransferase, which utilizes 5-phospho-α-D-ribose 1-diphosphate. The pathway has been described in both prokaryotes [PMID 4328693, 11027694] and green plants [PMID 861230, 12010467]. Other routes from adenosine to AMP are described in adenine and adenosine salvage I and adenine and adenosine salvage VI.
